Organism: Lyngbya aestuarii BL J. Proteins placed by automatic annotation (unreviewed entries).

Sub-pathway: L-homoserine from L-aspartate
Step 1 of 3: aspartate kinase (EC 2.7.2.4). Genes: M595_3715 (U7QGY1)
  L-aspartate + ATP = 4-phospho-L-aspartate + ADP [RHEA:23776]
Step 2 of 3: aspartate-semialdehyde dehydrogenase (EC 1.2.1.11). Genes: asd (M595_2515, U7QHM7)
  L-aspartate 4-semialdehyde + phosphate + NADP(+) = 4-phospho-L-aspartate + NADPH + H(+) [RHEA:24284]
Step 3 of 3: homoserine dehydrogenase (EC 1.1.1.3). Genes: M595_1675 (U7QPN2)
  L-homoserine + NADP(+) = L-aspartate 4-semialdehyde + NADPH + H(+) [RHEA:15761]

Sub-pathway: L-methionine from L-homocysteine (MetH route)
Step 1 of 1: methionine synthase (EC 2.1.1.13). Genes: metH (M595_3509, U7QGX8)
  (6S)-5-methyl-5,6,7,8-tetrahydrofolate + L-homocysteine = (6S)-5,6,7,8-tetrahydrofolate + L-methionine [RHEA:11172]

Pathway: L-methionine biosynthesis via de novo pathway (amino-acid biosynthesis) in Lyngbya aestuarii BL J.
